Pathway: One carbon pool by folate - Streptococcus parasuis
KEGG pathway spab00670
Organism: Streptococcus parasuis (Prokaryotes > Bacteria > Bacilli > Streptococcus)
The steps and any description are KEGG's general ones. This genome's genes are matched to them by orthology.
Class: Metabolism > Metabolism of cofactors and vitamins

C1-unit interconversion, prokaryotes (module M00140, complete in this genome)
1) Tetrahydrofolate <=> 5,10-Methylenetetrahydrofolate. 5,10-Methylenetetrahydrofolate + Glycine + H2O <=> Tetrahydrofolate + L-Serine (R00945, EC 2.1.2.1). Catalysed by glycine hydroxymethyltransferase: KQ224_00960.
2) 5,10-Methylenetetrahydrofolate <=> 5,10-Methenyltetrahydrofolate. 5,10-Methylenetetrahydrofolate + NADP+ <=> 5,10-Methenyltetrahydrofolate + NADPH (R01220, EC 1.5.1.5). Catalysed by methylenetetrahydrofolate dehydrogenase (NADP+) / methenyltetrahydrofolate cyclohydrolase: KQ224_09200.
3) 5,10-Methenyltetrahydrofolate <=> 10-Formyltetrahydrofolate. 5,10-Methenyltetrahydrofolate + H2O <=> 10-Formyltetrahydrofolate + H+ (R01655, EC 3.5.4.9). Catalysed by methylenetetrahydrofolate dehydrogenase (NADP+) / methenyltetrahydrofolate cyclohydrolase: KQ224_09200.
4) 10-Formyltetrahydrofolate <=> Tetrahydrofolate. Tetrahydrofolate + Formate + ATP <=> ADP + Orthophosphate + 10-Formyltetrahydrofolate (R00943, EC 6.3.4.3). Catalysed by formate--tetrahydrofolate ligase: KQ224_01925.

Further reactions
* L-Methionine => S-Adenosyl-L-methionine. Orthophosphate + Diphosphate + S-Adenosyl-L-methionine <=> ATP + L-Methionine + H2O (R00177, EC 2.5.1.6). Catalysed by S-adenosylmethionine synthetase: metK (KQ224_09385).
* 5,10-Methylenetetrahydrofolate <=> Dihydrofolate. dUMP + 5,10-Methylenetetrahydrofolate <=> Dihydrofolate + dTMP (R02101, EC 2.1.1.45). Catalysed by thymidylate synthase: KQ224_00895.
* Dihydrofolate <=> Tetrahydrofolate. Tetrahydrofolate + NAD+ <=> Dihydrofolate + NADH + H+ (R00936, EC 1.5.1.3). Catalysed by dihydrofolate reductase: KQ224_00900.
* Dihydrofolate <=> Tetrahydrofolate. Tetrahydrofolate + NADP+ <=> Dihydrofolate + NADPH + H+ (R00939, EC 1.5.1.3). Catalysed by dihydrofolate reductase: KQ224_00900.
* 5,10-Methylenetetrahydrofolate => 5-Methyltetrahydrofolate. 5-Methyltetrahydrofolate + NAD+ <=> 5,10-Methylenetetrahydrofolate + NADH + H+ (R07168, EC 1.5.1.54). Catalysed by methylenetetrahydrofolate reductase (NADH): metF (KQ224_04215).
* Folinic acid => 5,10-Methenyltetrahydrofolate. ATP + Folinic acid + H+ <=> ADP + Orthophosphate + 5,10-Methenyltetrahydrofolate (R02301, EC 6.3.3.2). Catalysed by 5-formyltetrahydrofolate cyclo-ligase: KQ224_06050.
* 5,10-Methenyltetrahydrofolate => Tetrahydrofolate. 5'-Phosphoribosylglycinamide + 5,10-Methenyltetrahydrofolate + H2O <=> 5'-Phosphoribosyl-N-formylglycinamide + Tetrahydrofolate (R04326, EC 2.1.2.2). Catalysed by phosphoribosylglycinamide formyltransferase 1: purN (KQ224_06535).
* 10-Formyltetrahydrofolate <=> Tetrahydrofolate. 10-Formyltetrahydrofolate + 5'-Phosphoribosylglycinamide <=> Tetrahydrofolate + 5'-Phosphoribosyl-N-formylglycinamide (R04325, EC 2.1.2.2). Catalysed by phosphoribosylglycinamide formyltransferase 1: purN.
* 10-Formyltetrahydrofolate <=> Tetrahydrofolate. 10-Formyltetrahydrofolate + 1-(5'-Phosphoribosyl)-5-amino-4-imidazolecarboxamide <=> Tetrahydrofolate + 1-(5'-Phosphoribosyl)-5-formamido-4-imidazolecarboxamide (R04560, EC 2.1.2.3). Catalysed by phosphoribosylaminoimidazolecarboxamide formyltransferase / IMP cyclohydrolase: purH (KQ224_06525).
* Folate => Tetrahydrofolate. Tetrahydrofolate + 2 NAD+ <=> Folate + 2 NADH + 2 H+ (R00937, EC 1.5.1.3). Catalysed by dihydrofolate reductase: KQ224_00900.
* Folate => Tetrahydrofolate. Tetrahydrofolate + 2 NADP+ <=> Folate + 2 NADPH + 2 H+ (R00940, EC 1.5.1.3). Catalysed by dihydrofolate reductase: KQ224_00900.
* Folate <=> Dihydrofolate. Dihydrofolate + NAD+ <=> Folate + NADH + H+ (R02235, EC 1.5.1.3). Catalysed by dihydrofolate reductase: KQ224_00900.
* Folate <=> Dihydrofolate. Dihydrofolate + NADP+ <=> Folate + NADPH + H+ (R02236, EC 1.5.1.3). Catalysed by dihydrofolate reductase: KQ224_00900.

Other genes on the map
* lpdA (KQ224_04490): dihydrolipoyl dehydrogenase [K00382; EC 1.8.1.4]

Modules complete in this genome
* C1-unit interconversion, prokaryotes (M00140)
